# Cytoskeleton organisation > nuclear dynamics > nuclear shape determination > regulatory factor (SUN3/4/5)

Organism: Arabidopsis thaliana
Source: MapMan bin assignment (MapMan store resource 532)

Genes assigned to this bin (3):
- AT1G22882 (Galactose-binding protein)
- AT1G71360 (Galactose-binding protein)
- AT4G23950 (Galactose-binding protein)

Identifier: 20.4.3.4
Parent bin: Cytoskeleton organisation > nuclear dynamics > nuclear shape determination
